A KEGG organism pathway
Organism: Brugia malayi (filaria) (Eukaryotes > Animals > other Ecdysozoa > Nematodes)
Projected from a reference pathway through KEGG orthologs, so not all of it need apply to this organism.
Only part of this genome's gene assignments is listed here.

[Interactions and regulation (reference wiring, genes placed by orthology)]
[Methionine synthase]-cob(II)alamin activates Bma-mtrr-1 by binding.

[Genes]
Bma-mtrr-1 (BM_BM1887): methionine synthase reductase [K00597; EC 1.16.1.8]
Bma-pmp-3 (BM_BM2945): ATP-binding cassette, subfamily D (ALD), member 4 [K05678; EC 7.6.2.8]
Bma-prdx-2 (BM_BM3226): peroxiredoxin 1 [K13279; EC 1.11.1.24]
Bma-hcf-1 (BM_BM2788): host cell factor 1 [K14966]

The pathway described above: Cobalamin transport and metabolism - Brugia malayi (filaria)
KEGG pathway bmy04980
Class: Organismal Systems > Digestive system
